Organism: Thermostaphylospora chromogena. Proteins placed by automatic annotation (unreviewed entries).

Sub-pathway: 7,8-dihydrofolate from 2-amino-4-hydroxy-6-hydroxymethyl-7,8-dihydropteridine diphosphate and 4-aminobenzoate
Step 1 of 2: dihydropteroate synthase (EC 2.5.1.15). Genes: SAMN04489764_1309 (A0A1H1C5P3)
  (7,8-dihydropterin-6-yl)methyl diphosphate + 4-aminobenzoate = 7,8-dihydropteroate + diphosphate [RHEA:19949]

Not placed at a step:
Other members. Genes: SAMN04489764_3722 (A0A1H1GPC3)

Pathway: tetrahydrofolate biosynthesis (cofactor biosynthesis) in Thermostaphylospora chromogena.
